Cofactor and Prosthetic Group Biosynthesis in Porticoccus hydrocarbonoclasticus MCTG13d
Subsystem of EMBL GEMs Porticoccus hydrocarbonoclasticus MCTG13d, a genome-scale metabolic model of Porticoccus hydrocarbonoclasticus MCTG13d. It holds 126 reactions and 113 genes.
The model file names no subsystems; reactions are grouped by the subsystem or pathway that their identifiers have in BiGG, VMH, KEGG or MetaCyc, so a group may be only a fragment of its pathway.

1. 4-aminobenzoate synthase (ADCL), EC 4.1.3.38
   4-amino-4-deoxychorismate -> 4-Aminobenzoate + H+ + Pyruvate  (cytosol)
   Genes: pabC or mltG

2. Dihydropteroate synthase (DHPS2), EC 2.5.1.15
   4-Aminobenzoate + 6-hydroxymethyl-dihydropterin pyrophosphate -> Dihydropteroate + Diphosphate  (cytosol)
   Genes: folP

3. Dihydrofolate synthase (DHFS), EC 6.3.2.17
   ATP + Dihydropteroate + L-Glutamate -> ADP + 7,8-Dihydrofolate + H+ + Phosphate  (cytosol)
   Genes: U740_RS08385

4. Dihydrofolate reductase (DHFR), EC 1.5.1.3
   7,8-Dihydrofolate + H+ + NADPH <-> NADP+ + 5,6,7,8-Tetrahydrofolate  (cytosol)
   Genes: U740_RS03710

5. 1-deoxy-D-xylulose 5-phosphate synthase (DXPS), EC 2.2.1.7
   Glyceraldehyde 3-phosphate + H+ + Pyruvate -> CO2 + 1-deoxy-D-xylulose 5-phosphate  (cytosol)
   Genes: dxs

6. 1-deoxy-D-xylulose reductoisomerase (DXPRIi), EC 1.1.1.267
   1-deoxy-D-xylulose 5-phosphate + H+ + NADPH -> 2-C-methyl-D-erythritol 4-phosphate + NADP+  (cytosol)
   Genes: WP_036860098.1

7. 2-C-methyl-D-erythritol 4-phosphate cytidylyltransferase (MEPCT), EC 2.7.7.60
   2-C-methyl-D-erythritol 4-phosphate + CTP + H+ -> 4-(cytidine 5'-diphospho)-2-C-methyl-D-erythritol + Diphosphate  (cytosol)
   Genes: ispD

8. 4-(cytidine 5'-diphospho)-2-C-methyl-D-erythritol kinase (CDPMEK), EC 2.7.1.148
   4-(cytidine 5'-diphospho)-2-C-methyl-D-erythritol + ATP -> 2-phospho-4-(cytidine 5'-diphospho)-2-C-methyl-D-erythritol + ADP + H+  (cytosol)
   Genes: ispE

9. 2-C-methyl-D-erythritol 2,4-cyclodiphosphate synthase (MECDPS), EC 4.6.1.12
   2-phospho-4-(cytidine 5'-diphospho)-2-C-methyl-D-erythritol -> 2-C-methyl-D-erythritol 2,4-cyclodiphosphate + CMP  (cytosol)
   Genes: ispF

10. Pyridoxine 5'-phosphate synthase (PDX5PS)
   1-deoxy-D-xylulose 5-phosphate + NAD+ + O-Phospho-4-hydroxy-L-threonine -> CO2 + H+ + 2 H2O + NADH + Pyridoxine 5'-phosphate + Phosphate  (cytosol)
   Genes: WP_036858638.1 and U740_RS10630

11. Pyridoxine 5'-phosphate oxidase (PDX5POi), EC 1.4.3.5
   O2 + Pyridoxine 5'-phosphate -> Hydrogen peroxide + Pyridoxal 5'-phosphate  (cytosol)
   Genes: U740_RS00540 or pdxH

12. D-alanine transaminase (ALATA_D2)
   D-Alanine + Pyridoxal 5'-phosphate -> Pyridoxamine 5'-phosphate + Pyruvate  (cytosol)
   Genes: glyA

13. Pyridoxamine 5'-phosphate oxidase (PYAM5PO), EC 1.4.3.5
   H2O + O2 + Pyridoxamine 5'-phosphate -> Hydrogen peroxide + Ammonium + Pyridoxal 5'-phosphate  (cytosol)
   Genes: U740_RS00540 or pdxH

14. Alanine transaminase (ALATA_L2)
   L-Alanine + Pyridoxal 5'-phosphate -> Pyridoxamine 5'-phosphate + Pyruvate  (cytosol)
   Genes: glyA

15. Aspartate 1-decarboxylase (ASP1DC), EC 4.1.1.15
   L-Aspartate + H+ -> Beta-Alanine + CO2  (cytosol)
   Genes: panD

16. Pantothenate synthase (PANTS), EC 6.3.2.1
   Beta-Alanine + ATP + (R)-Pantoate -> AMP + H+ + (R)-Pantothenate + Diphosphate  (cytosol)
   Genes: panC

17. Pantothenate kinase (PNTK), EC 2.7.1.33
   ATP + (R)-Pantothenate -> D-4'-Phosphopantothenate + ADP + H+  (cytosol)
   Genes: U740_RS02110

18. Phosphopantothenate-cysteine ligase (PPNCL2), EC 6.3.2.5
   D-4'-Phosphopantothenate + CTP + L-Cysteine -> N-((R)-4-Phosphopantothenoyl)-L-cysteine + CMP + H+ + Diphosphate  (cytosol)
   Genes: coaBC

19. Phosphopantothenoylcysteine decarboxylase (PPCDC), EC 4.1.1.36
   N-((R)-4-Phosphopantothenoyl)-L-cysteine + H+ -> CO2 + Pantetheine 4'-phosphate  (cytosol)
   Genes: coaBC

20. Pantetheine-phosphate adenylyltransferase (PTPATi), EC 2.7.7.3
   ATP + H+ + Pantetheine 4'-phosphate -> Dephospho-CoA + Diphosphate  (cytosol)
   Genes: coaD

21. Dephospho-CoA kinase (DPCOAK), EC 2.7.1.24
   ATP + Dephospho-CoA -> ADP + CoA + H+  (cytosol)
   Genes: WP_036859291.1

22. L-aspartate oxidase (ASPO3)
   L-Aspartate + Ubiquinone-8 -> H+ + Iminoaspartate + Ubiquinol-8  (cytosol)
   Genes: nadB

23. Quinolinate synthase (QULNS), EC 2.5.1.72
   Dihydroxyacetone phosphate + Iminoaspartate -> 2 H2O + Phosphate + Quinolinate  (cytosol)
   Genes: nadA

24. Nicotinate-nucleotide diphosphorylase (carboxylating) (NNDPR), EC 2.4.2.19
   2 H+ + 5-Phospho-alpha-D-ribose 1-diphosphate + Quinolinate -> CO2 + Nicotinate D-ribonucleotide + Diphosphate  (cytosol)
   Genes: nadC

25. L-aspartate oxidase (ASPO5), EC 1.5.99
   L-Aspartate + Fumarate -> H+ + Iminoaspartate + Succinate  (cytosol)
   Genes: nadB

26. L-aspartate oxidase (ASPO6), EC 1.4.3.16
   L-Aspartate + O2 -> H+ + Hydrogen peroxide + Iminoaspartate  (cytosol)
   Genes: nadB

27. Biotin synthase (ala-L producing) (BTS2)
   L-Cysteine + Dethiobiotin -> L-Alanine + Biotin + 2 H+  (cytosol)
   Genes: bioB

28. Biotin synthase (BTS3r), EC 2.8.1.6
   Dethiobiotin + 2 Sulfur <-> Biotin + Hydrogen sulfide  (cytosol)

29. Biotin synthase (BTS4), EC 2.8.1.6
   S-Adenosyl-L-methionine + Dethiobiotin + Sulfur -> Biotin + 5'-Deoxyadenosine + H+ + L-Methionine  (cytosol)
   Genes: bioB

30. 5'-deoxyadenosine nuclosidase (5DOAN)
   5'-Deoxyadenosine + H2O -> 5'-deoxyribose + Adenine  (cytosol)

31. Cobinamide adenyltransferase (CBIAT), EC 2.5.1.17
   ATP + Cobinamide + H+ <-> Adenosyl cobinamide + Inorganic triphosphate  (cytosol)
   Genes: cobO

32. Cob(I)alamin adenosyltransferase (CBLAT), EC 2.5.1.17
   ATP + Cob(I)alamin + H+ <-> Adenosylcobalamin + Inorganic triphosphate  (cytosol)
   Genes: cobO

33. Cobinamide adenyltransferase (CBIAT_DELETE)
   ATP + Cobinamide + H2O -> Adenosyl cobinamide + Phosphate + Diphosphate  (cytosol)
   Genes: cobO

34. Cob(I)alamin adenosyltransferase (CBLAT_DELETE), EC 2.5.1.17
   ATP + Cob(I)alamin + H2O -> Adenosylcobalamin + Phosphate + Diphosphate  (cytosol)
   Genes: cobO

35. Chorismate pyruvate lyase (CHRPL), EC 4.1.3.40
   Chorismate -> 4-Hydroxybenzoate + Pyruvate  (cytosol)
   Genes: U740_RS02645

36. Hydroxybenzoate octaprenyltransferase (HBZOPT), EC 2.5.1.39
   4-Hydroxybenzoate + All-trans-Octaprenyl diphosphate -> 3-Octaprenyl-4-hydroxybenzoate + Diphosphate  (cytosol)
   Genes: ubiA

37. Octaprenyl-hydroxybenzoate decarboxylase (OPHBDC), EC 4.1.1.98
   3-Octaprenyl-4-hydroxybenzoate + H+ -> 2-Octaprenylphenol + CO2  (cytosol)
   Genes: ubiD

38. 2-Octaprenylphenol hydroxylase (OPHHX)
   2-Octaprenylphenol + 0.5 O2 -> 2-Octaprenyl-6-hydroxyphenol  (cytosol)
   Genes: ubiB

39. Cyclic pyranopterin monophosphate synthase (CPMPS), EC 4.1.99.18
   GTP + H2O -> Cyclic pyranopterin monophosphate + Diphosphate  (cytosol)

40. Molybdopterin synthase (MPTS)
   Cyclic pyranopterin monophosphate + Cu2+ + 2 MoaD Protein with thiocarboxylate -> 5 H+ + 2 MoaD Protein with carboxylate + Molybdopterin  (cytosol)
   Genes: U740_RS05700 and WP_036861398.1

41. Molybdopterin synthase sulfurylase (MPTSS)
   ATP + H+ + MoaD Protein with carboxylate -> MoaD Protein with bound AMP + Diphosphate  (cytosol)
   Genes: U740_RS01500

42. MoaD sulfuration (nadh, assumed) (MOADSUx)
   IscS with bound sulfur + MoaD Protein with bound AMP + NADH -> AMP + IscS sulfur acceptor protein + MoaD Protein with thiocarboxylate + NAD+  (cytosol)
   Genes: U740_RS05700 and U740_RS08075

43. ISC Cysteine desulfuration (ICYSDS)
   L-Cysteine + IscS sulfur acceptor protein -> L-Alanine + IscS with bound sulfur  (cytosol)
   Genes: U740_RS08075

44. Molybdopterin adenylyltransferase (MPTAT), EC 2.7.7.75
   ATP + H+ + Molybdopterin -> Adenylated molybdopterin + Diphosphate  (cytosol)
   Genes: moaB

45. Bis-molybdenum cofactor synthase (BMOCOS)
   Molybdenum cofactor + Adenylated molybdopterin -> AMP + Bis-molybdenum cofactor + Cu2+  (cytosol)
   Genes: U740_RS05680

46. Bis-molybdopterin guanine dinucleotide synthase (single GDP) (BMOGDS1)
   Bis-molybdenum cofactor + GTP + H+ -> Bis-molybdopterin mono-guanine dinucleotide + Diphosphate  (cytosol)
   Genes: U740_RS11815

47. Bis-molybdopterin guanine dinucleotide synthase (BMOGDS2)
   Bis-molybdopterin mono-guanine dinucleotide + GTP + H+ -> Bis-molybdopterin guanine dinucleotide + Diphosphate  (cytosol)
   Genes: U740_RS11815

48. Molybdenum cofactor synthase (MOCOS)
   2 H+ + Molybdate + Adenylated molybdopterin -> AMP + Cu2+ + H2O + Molybdenum cofactor  (cytosol)
   Genes: U740_RS05680

49. 3,4-Dihydroxy-2-butanone-4-phosphate synthase (DB4PS), EC 4.1.99.12
   D-Ribulose 5-phosphate -> 3,4-dihydroxy-2-butanone 4-phosphate + Formate + H+  (cytosol)
   Genes: ribBA

50. Riboflavin synthase (RBFSa), EC 2.5.1.78
   4-(1-D-Ribitylamino)-5-aminouracil + 3,4-dihydroxy-2-butanone 4-phosphate -> 6,7-Dimethyl-8-(1-D-ribityl)lumazine + 2 H2O + Phosphate  (cytosol)
   Genes: ribH

51. Riboflavin synthase (RBFSb), EC 2.5.1.9
   2 6,7-Dimethyl-8-(1-D-ribityl)lumazine -> 4-(1-D-Ribitylamino)-5-aminouracil + Riboflavin  (cytosol)
   Genes: ribH or U740_RS04105

52. Riboflavin kinase (RBFK), EC 2.7.1.26
   ATP + Riboflavin -> ADP + FMN + H+  (cytosol)
   Genes: ribF

53. FMN adenylyltransferase (FMNAT), EC 2.7.7.2
   ATP + FMN + H+ -> FAD + Diphosphate  (cytosol)
   Genes: ribF

54. FMN reductase (FMNRx), EC 1.5.1.42
   FMN + H+ + NADH -> Reduced FMN + NAD+  (cytosol)
   Genes: U740_RS01260

55. 1,4-dihydroxy-2-napthoyl-CoA synthase (DHNCOAS)
   H+ + O-Succinylbenzoyl-CoA -> 1,4-dihydroxy-2-napthoyl-CoA + H2O  (cytosol)

56. 1,4-dihydroxy-2-napthoyl-CoA thioesterase (DHNCOAT)
   1,4-dihydroxy-2-napthoyl-CoA + H2O -> CoA + 1,4-Dihydroxy-2-naphthoate + H+  (cytosol)
   Genes: ybgC

57. 1,4-dihydroxy-2-naphthoate octaprenyltransferase (DHNAOT)
   1,4-Dihydroxy-2-naphthoate + All-trans-Octaprenyl diphosphate -> 2-Demethylmenaquinone 8 + CO2 + H+ + Diphosphate  (cytosol)
   Genes: U740_RS02325

58. S-adenosylmethione:2-demethylmenaquinone methyltransferase (AMMQT8_2)
   2-Demethylmenaquinone 8 + S-Adenosyl-L-methionine -> S-Adenosyl-L-homocysteine + H+ + Menaquinone 8  (cytosol)
   Genes: ubiE or rraA

59. L-aspartate oxidase (ASPO4)
   L-Aspartate + Menaquinone 8 -> H+ + Iminoaspartate + Menaquinol 8  (cytosol)
   Genes: nadB

60. 1,4-dihydroxy-2-naphthoate octaprenyltransferase (DHNAOT4), EC 2.5.1.74
   1,4-Dihydroxy-2-naphthoate + H+ + All-trans-Octaprenyl diphosphate -> 2-Demethylmenaquinol 8 + CO2 + Diphosphate  (cytosol)
   Genes: U740_RS02325

61. S-adenosylmethione:2-demthylmenaquinole methyltransferase (menaquinone 8) (AMMQLT8), EC 2.1.1.163
   2-Demethylmenaquinol 8 + S-Adenosyl-L-methionine -> S-Adenosyl-L-homocysteine + H+ + Menaquinol 8  (cytosol)
   Genes: U740_RS03220 or ubiE

62. 1-hydroxy-2-methyl-2-(E)-butenyl 4-diphosphate reductase (dmpp) (DMPPS), EC 1.17.1.2
   H+ + 1-hydroxy-2-methyl-2-(E)-butenyl 4-diphosphate + NADH -> Dimethylallyl diphosphate + H2O + NAD+  (cytosol)
   Genes: rpsA

63. Dimethylallyltranstransferase (DMATT), EC 2.5.1.1
   Dimethylallyl diphosphate + Isopentenyl diphosphate -> Geranyl diphosphate + Diphosphate  (cytosol)
   Genes: U740_RS04755

64. Geranyltranstransferase (GRTT), EC 2.5.1.10
   Geranyl diphosphate + Isopentenyl diphosphate -> Farnesyl diphosphate + Diphosphate  (cytosol)
   Genes: U740_RS04755

65. Heme O synthase (HEMEOS), EC 2.5.1.-
   Farnesyl diphosphate + H2O + Protoheme -> Heme O + Diphosphate  (cytosol)
   Genes: cyoE

66. Octaprenyl pyrophosphate synthase (OCTDPS), EC 2.5.1.90
   Farnesyl diphosphate + 5 Isopentenyl diphosphate -> All-trans-Octaprenyl diphosphate + 5 Diphosphate  (cytosol)
   Genes: U740_RS06290

67. Undecaprenyl diphosphate synthase (UDCPDPS), EC 2.5.1, 2.5.1.31, 2.5.1.
   Farnesyl diphosphate + 8 Isopentenyl diphosphate -> 8 Diphosphate + Undecaprenyl diphosphate  (cytosol)
   Genes: uppS

68. Erythrose 4-phosphate dehydrogenase (E4PD), EC 1.2.1.72
   D-Erythrose 4-phosphate + H2O + NAD+ <-> 4-Phospho-D-erythronate + 2 H+ + NADH  (cytosol)
   Genes: U740_RS02400 or U740_RS03525

69. Erythronate 4-phosphate (4per) dehydrogenase (PERD), EC 1.1.1.290
   4-Phospho-D-erythronate + NAD+ <-> H+ + NADH + 2-Oxo-3-hydroxy-4-phosphobutanoate  (cytosol)
   Genes: U740_RS11150

70. O-Phospho-4-hydroxy-L-threonine:2-oxoglutarate aminotransferase (OHPBAT), EC 2.6.1.52
   L-Glutamate + 2-Oxo-3-hydroxy-4-phosphobutanoate <-> 2-Oxoglutarate + O-Phospho-4-hydroxy-L-threonine  (cytosol)

71. 4-Hydroxy-L-threonine synthase (4HTHRS), EC 4.2.3.1
   H2O + O-Phospho-4-hydroxy-L-threonine -> 4-Hydroxy-L-threonine + Phosphate  (cytosol)
   Genes: thrC

72. 4-Hydroxy-L-threonine kinase (4HTHRK), EC 2.7.1
   4-Hydroxy-L-threonine + ATP -> ADP + H+ + O-Phospho-4-hydroxy-L-threonine  (cytosol)

73. Gamma-glutamylcysteine synthetase (GLUCYS), EC 6.3.2.2
   ATP + L-Cysteine + L-Glutamate -> ADP + Gamma-L-Glutamyl-L-cysteine + H+ + Phosphate  (cytosol)
   Genes: gshA

74. Glutathione synthetase (GTHS), EC 6.3.2.3
   ATP + Gamma-L-Glutamyl-L-cysteine + Glycine -> ADP + Reduced glutathione + H+ + Phosphate  (cytosol)
   Genes: gshB

75. Formaldehyde glutathione ligase (spontaneous) (FALGTHLs), EC 4.4.1.22
   Formaldehyde + Reduced glutathione <-> Hydroxymethylglutathione  (cytosol)
   Genes: none (spontaneous)

76. Formaldehyde dehydrogenase (FALDH2), EC 1.1.1, 1.1.1.284
   Hydroxymethylglutathione + NAD+ <-> S-Formylglutathione + H+ + NADH  (cytosol)
   Genes: U740_RS00905

77. S-Formylglutathione hydralase (SFGTHi), EC 3.1.2.12
   S-Formylglutathione + H2O -> Formate + Reduced glutathione + H+  (cytosol)
   Genes: fghA

78. Glutathione oxidoreductase (GTHOr), EC 1.8.1.7
   Oxidized glutathione + H+ + NADPH <-> 2 Reduced glutathione + NADP+  (cytosol)
   Genes: gorA

79. Glutathione hydralase (periplasmic) (GTHRDHpp), EC 3.4.19, 3.4.19.13
   Reduced glutathione + H2O -> Cys-Gly + L-Glutamate  (periplasm)
   Genes: WP_036861768.1

80. GTP cyclohydrolase I (GTPCI), EC 3.5.4.16
   GTP + H2O -> 2-Amino-4-hydroxy-6-(erythro-1,2,3-trihydroxypropyl)dihydropteridine triphosphate + Formate + H+  (cytosol)
   Genes: folE

81. Dihydroneopterin triphosphate pyrophosphatase (DNTPPA), EC 3.6.1.67
   2-Amino-4-hydroxy-6-(erythro-1,2,3-trihydroxypropyl)dihydropteridine triphosphate + H2O -> Dihydroneopterin monophosphate + H+ + Diphosphate  (cytosol)
   Genes: U740_RS03685 or U740_RS05140 or U740_RS07650 or mutT

82. Dihydroneopterin monophosphate dephosphorylase (DNMPPA), EC 3.6.1.-
   Dihydroneopterin monophosphate + H2O -> Dihydroneopterin + Phosphate  (cytosol)
   Genes: U740_RS03685 or U740_RS05140 or U740_RS07650

83. Dihydroneopterin aldolase reversible (DHNPA2r), EC 4.1.2.25
   Dihydroneopterin <-> 6-hydroxymethyl dihydropterin + Glycolaldehyde  (cytosol)
   Genes: folB

84. 6-hydroxymethyl-dihydropterin pyrophosphokinase (HPPK2), EC 2.7.6.3
   6-hydroxymethyl dihydropterin + ATP -> 6-hydroxymethyl-dihydropterin pyrophosphate + AMP + H+  (cytosol)
   Genes: folK or folK

85. GTP cyclohydrolase II (25drapp) (GTPCII2), EC 3.5.4.25
   GTP + 3 H2O -> 2,5-Diamino-6-(ribosylamino)-4-(3H)-pyrimidinone 5'-phosphate + Formate + 2 H+ + Diphosphate  (cytosol)
   Genes: ribA

86. Diaminohydroxyphosphoribosylaminopryrimidine deaminase (25drapp) (DHPPDA2), EC 3.5.4.26
   2,5-Diamino-6-(ribosylamino)-4-(3H)-pyrimidinone 5'-phosphate + H+ + H2O -> 5-Amino-6-(5'-phosphoribosylamino)uracil + Ammonium  (cytosol)
   Genes: WP_036861238.1

87. 5-amino-6-(5-phosphoribosylamino)uracil reductase (APRAUR), EC 1.1.1.193
   5-Amino-6-(5'-phosphoribosylamino)uracil + H+ + NADPH -> 5-Amino-6-(5'-phosphoribitylamino)uracil + NADP+  (cytosol)
   Genes: WP_036861238.1

88. Pyrimidine phosphatase (PMDPHT), EC 3.1.3.-
   5-Amino-6-(5'-phosphoribitylamino)uracil + H2O -> 4-(1-D-Ribitylamino)-5-aminouracil + Phosphate  (cytosol)
   Genes: aceK

89. GTP diphosphokinase (GTPDPK), EC 2.7.6.5
   ATP + GTP -> AMP + Guanosine 3'-diphosphate 5'-triphosphate + H+  (cytosol)
   Genes: relA

90. Guanosine-5'-triphosphate,3'-diphosphate diphosphatase (GTPDPDP), EC 3.6.1.40
   Guanosine 3'-diphosphate 5'-triphosphate + H2O -> H+ + Phosphate + Guanosine 3',5'-bis(diphosphate)  (cytosol)
   Genes: WP_081890946.1

91. Guanosine-3',5'-bis(diphosphate) 3'-diphosphatase (PPGPPDP), EC 3.1.7.2
   H2O + Guanosine 3',5'-bis(diphosphate) -> GDP + Diphosphate  (cytosol)
   Genes: U740_RS03275

92. 1-hydroxy-2-methyl-2-(E)-butenyl 4-diphosphate reductase (ipdp) (IPDPS), EC 1.17.1.2
   H+ + 1-hydroxy-2-methyl-2-(E)-butenyl 4-diphosphate + NADH -> H2O + Isopentenyl diphosphate + NAD+  (cytosol)
   Genes: ispH or rpsA

93. Lipoyl(octanoyl) transferase (LIPOCT)
   H+ + Octanoyl-ACP (n-C8:0ACP) -> Acyl carrier protein + Octanoate (protein bound)  (cytosol)
   Genes: WP_036861349.1

94. Lipoate synthase (LIPOS)
   [4Fe-4S] iron-sulfur cluster + 2 S-Adenosyl-L-methionine + H+ + NAD+ + Octanoate (protein bound) -> [2Fe-2S] iron-sulfur cluster + 2 5'-Deoxyadenosine + 2 Fe2+ + Lipoate (protein bound) + 2 L-Methionine + NADH  (cytosol)
   Genes: lipA

95. Biotin synthase (BTS5)
   [2Fe-2S] iron-sulfur cluster + S-Adenosyl-L-methionine + Dethiobiotin -> [2Fe-1S] desulfurated iron-sulfur cluster + Biotin + 5'-Deoxyadenosine + H+ + L-Methionine  (cytosol)
   Genes: bioB

96. SUF [2Fe-2S] regeneration (S2FE2SR)
   [2Fe-1S] desulfurated iron-sulfur cluster + ATP + H2O + SufBCD scaffold complex + SufSE with bound sulfur -> ADP + 5 H+ + Phosphate + SufBCD with bound [2Fe-2S] cluster + SufSE sulfur acceptor complex  (cytosol)
   Genes: sufB and sufC and sufD and U740_RS08665 and WP_036860235.1

97. SUF [2Fe-2S] Synthesis II (S2FE2SS2)
   ATP + FADH2 + 2 Fe2+ + H2O + SufBCD with bound [2Fe-2S] cluster + 2 SufSE with bound sulfur -> ADP + FAD + 7 H+ + Phosphate + SufBCD with two bound [2Fe-2S] clusters + 2 SufSE sulfur acceptor complex  (cytosol)
   Genes: cyaY and sufB and sufC and sufD and U740_RS08665 and WP_036860235.1

98. SUF [4Fe-4S] Reduction (S4FE4SR)
   FADH2 + 2 H+ + SufBCD with two bound [2Fe-2S] clusters -> FAD + SufBCD with bound [4Fe-4S] cluster  (cytosol)
   Genes: sufB and sufC and sufD

99. SUF [4Fe-4S] Transfer (S4FE4ST)
   4 H+ + SufBCD with bound [4Fe-4S] cluster -> [4Fe-4S] iron-sulfur cluster + SufBCD scaffold complex  (cytosol)
   Genes: sufB and sufC and sufD and U740_RS08670

100. SUF Cysteine desulfuration (SCYSDS)
   L-Cysteine + SufSE sulfur acceptor complex -> L-Alanine + SufSE with bound sulfur  (cytosol)
   Genes: U740_RS08665 and WP_036860235.1

101. SUF [2Fe-2S] Transfer (S2FE2ST)
   4 H+ + SufBCD with bound [2Fe-2S] cluster -> [2Fe-2S] iron-sulfur cluster + SufBCD scaffold complex  (cytosol)
   Genes: sufB and sufC and sufD and U740_RS08670

102. Ferrochelatase (FCLT), EC 4.99.1.1
   Fe2+ + Protoporphyrin -> 2 H+ + Protoheme  (cytosol)
   Genes: hemH

103. Sirohydrochlorin ferrochelatase (SHCHF), EC 4.99.1.4
   Fe2+ + Sirohydrochlorin -> 3 H+ + Siroheme  (cytosol)
   Genes: cysG

104. 3-methyl-2-oxobutanoate hydroxymethyltransferase (MOHMT), EC 2.1.2.11
   3-Methyl-2-oxobutanoate + H2O + 5,10-Methylenetetrahydrofolate -> 2-Dehydropantoate + 5,6,7,8-Tetrahydrofolate  (cytosol)
   Genes: panB

105. 2-dehydropantoate 2-reductase (DPR), EC 1.1.1.169
   2-Dehydropantoate + H+ + NADPH -> NADP+ + (R)-Pantoate  (cytosol)

106. NAD diphosphatase (NADDP), EC 3.6.1.9
   H2O + NAD+ -> AMP + 2 H+ + NMN  (cytosol)
   Genes: nudC or ligA

107. Nicotinamide-nucleotide adenylyltransferase (NMNAT), EC 2.7.7.18
   ATP + H+ + NMN -> NAD+ + Diphosphate  (cytosol)
   Genes: U740_RS00420 or nadD

108. NAD kinase (NADK), EC 2.7.1.23
   ATP + NAD+ -> ADP + H+ + NADP+  (cytosol)
   Genes: U740_RS10160

109. NAD synthase (nh3) (NADS1), EC 6.3.1.5
   ATP + Deamino-NAD+ + Ammonium -> AMP + H+ + NAD+ + Diphosphate  (cytosol)
   Genes: nadE

110. Nmn hydrolysis (NMNR), EC 3.1.3.5
   H2O + NMN -> Phosphate + N Ribosylnicotinamide C11H15N2O5  (extracellular space)
   Genes: queD

111. Ribosylnicotinamide kinase (RNMK), EC 2.7.1.22
   ATP + N Ribosylnicotinamide C11H15N2O5 -> ADP + H+ + NMN  (cytosol)

112. Thiamine kinase (TMK), EC 2.7.1.89
   ATP + Thiamin -> ADP + H+ + Thiamin monophosphate  (cytosol)
   Genes: WP_036859973.1

113. Thiamine-phosphate kinase (TMPK), EC 2.7.4.16
   ATP + Thiamin monophosphate -> ADP + Thiamine diphosphate  (cytosol)
   Genes: thiL or thiI

114. Thiamin pyrophosphatase (TDP), EC 3.6.1.15
   H2O + Thiamine diphosphate -> H+ + Phosphate + Thiamin monophosphate  (cytosol)
   Genes: U740_RS00420 or U740_RS09105

115. Coproporphyrinogen oxidase (O2 required) (CPPPGO), EC 1.3.3.3
   Coproporphyrinogen III + 2 H+ + O2 -> 2 CO2 + 2 H2O + Protoporphyrinogen IX  (cytosol)
   Genes: hemF

116. Protoporphyrinogen oxidase (aerobic) (PPPGO), EC 1.3.3.4
   1.5 O2 + Protoporphyrinogen IX -> 3 H2O + Protoporphyrin  (cytosol)
   Genes: prmC or hemJ

117. Oxygen Independent coproporphyrinogen-III oxidase (CPPPGO2), EC 1.3.99.22
   2 S-Adenosyl-L-methionine + Coproporphyrinogen III -> 2 CO2 + 2 5'-Deoxyadenosine + 2 L-Methionine + Protoporphyrinogen IX  (cytosol)
   Genes: WP_036861598.1 or hemW

118. Glutamate-1-semialdehyde aminotransferase (G1SAT), EC 5.4.3.8
   L-Glutamate 1-semialdehyde <-> 5-Amino-4-oxopentanoate  (cytosol)
   Genes: hemL

119. Porphobilinogen synthase (PPBNGS), EC 4.2.1.24
   2 5-Amino-4-oxopentanoate -> H+ + 2 H2O + Porphobilinogen  (cytosol)
   Genes: hemB

120. Hydroxymethylbilane synthase (HMBS), EC 4.3.1.8
   H2O + 4 Porphobilinogen -> Hydroxymethylbilane + 4 Ammonium  (cytosol)
   Genes: WP_081890938.1

121. Uroporphyrinogen-III synthase (UPP3S), EC 4.2.1.75
   Hydroxymethylbilane -> H2O + Uroporphyrinogen III  (cytosol)
   Genes: U740_RS00680

122. Uroporphyrinogen methyltransferase (UPP3MT), EC 2.1.1.107
   2 S-Adenosyl-L-methionine + Uroporphyrinogen III -> 2 S-Adenosyl-L-homocysteine + Dihydrosirohydrochlorin + H+  (cytosol)
   Genes: U740_RS00675 or cysG

123. Sirohydrochlorin dehydrogenase (NAD) (SHCHD2), EC 1.3.1.76
   Dihydrosirohydrochlorin + NAD+ -> H+ + NADH + Sirohydrochlorin  (cytosol)
   Genes: cysG

124. Uroporphyrinogen decarboxylase (uroporphyrinogen III) (UPPDC1), EC 4.1.1.37
   4 H+ + Uroporphyrinogen III -> 4 CO2 + Coproporphyrinogen III  (cytosol)
   Genes: hemE

125. Glutamyl-tRNA reductase (GLUTRR), EC 1.2.1.70
   L-Glutamyl-tRNA(Glu) + H+ + NADPH -> L-Glutamate 1-semialdehyde + NADP+ + TRNA (Glu)  (cytosol)
   Genes: hemA

126. Glutamyl-tRNA synthetase (GLUTRS), EC 6.1.1.24
   ATP + L-Glutamate + TRNA (Glu) -> AMP + L-Glutamyl-tRNA(Glu) + Diphosphate  (cytosol)
   Genes: WP_036858470.1 or gltX